Organism: Callipepla squamata. Proteins placed by automatic annotation (unreviewed entries).

Member: small monomeric GTPase (EC 3.6.5.2). Genes: ASZ78_007788 (A0A226MVC7)
  GTP + H2O = GDP + phosphate + H(+) [RHEA:19669]
Other members. Genes: ASZ78_012350 (A0A226M9G0), ASZ78_015175 (A0A226MAM6), ASZ78_015235 (A0A226MAP0), ASZ78_007005 (A0A226MB31), ASZ78_003561 (A0A226MDA5), ASZ78_002866 (A0A226MDB3), ASZ78_001305 (A0A226ME78), ASZ78_004022 (A0A226MEA7), ASZ78_012598 (A0A226MFT5), ASZ78_004853 (A0A226MGL1), ASZ78_017092 (A0A226MGR9), ASZ78_016113 (A0A226MHB2), ASZ78_013373 (A0A226MHM8), ASZ78_010632 (A0A226MI47), ASZ78_008635 (A0A226MIR2), ASZ78_016324 (A0A226MJ03), ASZ78_014081 (A0A226MJ26), ASZ78_012016 (A0A226MJ72), ASZ78_006254 (A0A226MK55), ASZ78_002849 (A0A226MK97), ASZ78_011412 (A0A226MKZ7), ASZ78_009225 (A0A226MLC7), ASZ78_016965 (A0A226MLL2), ASZ78_010323 (A0A226MM16), ASZ78_012381 (A0A226MM47), ASZ78_014678 (A0A226MNC8), ASZ78_004327 (A0A226MND7), ASZ78_004737 (A0A226MNH4), ASZ78_003780 (A0A226MNK9), ASZ78_012371 (A0A226MNS6), ASZ78_015145 (A0A226MP77), ASZ78_002376 (A0A226MPB7), ASZ78_013586 (A0A226MPJ1), ASZ78_001421 (A0A226MPY7), ASZ78_010150 (A0A226MQ45), ASZ78_010149 (A0A226MQ85), ASZ78_000233 (A0A226MQF8), ASZ78_010565 (A0A226MQL3), ASZ78_010563 (A0A226MQQ5), ASZ78_000054 (A0A226MR55), ASZ78_014856 (A0A226MRG9), ASZ78_004286 (A0A226MRT4), ASZ78_012765 (A0A226MRT5), ASZ78_007717 (A0A226MS20), ASZ78_005451 (A0A226MSS1), ASZ78_012416 (A0A226MT02), ASZ78_007780 (A0A226MT32), ASZ78_010599 (A0A226MTR9), ASZ78_004770 (A0A226MUB9), ASZ78_012199 (A0A226MUE4), ASZ78_001906 (A0A226MUI8), ASZ78_002633 (A0A226MV76), ASZ78_006960 (A0A226MVL5), ASZ78_005000 (A0A226MWS1), ASZ78_012652 (A0A226MWT1), ASZ78_003087 (A0A226MXN9), ASZ78_002004 (A0A226MXU2), ASZ78_013159 (A0A226MYE9), ASZ78_013493 (A0A226MYI2), ASZ78_007438 (A0A226MYX6), ASZ78_001160 (A0A226MZ69), ASZ78_001157 (A0A226MZA0), ASZ78_016816 (A0A226MZJ5), ASZ78_001238 (A0A226N066), ASZ78_013647 (A0A226N0J0), ASZ78_011168 (A0A226N0M3), ASZ78_001275 (A0A226N104), ASZ78_000196 (A0A226N1N4), ASZ78_000709 (A0A226N294), ASZ78_001008 (A0A226N2R3), ASZ78_002626 (A0A226N363), ASZ78_016900 (A0A226N390), ASZ78_012058 (A0A226N3Y7), ASZ78_013242 (A0A226N3Z7), ASZ78_015078 (A0A226N444), ASZ78_009467 (A0A226N4E0), ASZ78_009478 (A0A226N4J3), ASZ78_017067 (A0A226N5E3), ASZ78_015407 (A0A226N5J3), ASZ78_001016 (A0A226N5N8), ASZ78_000370 (A0A226N6L7), ASZ78_001935 (A0A226N7V8), ASZ78_005211 (A0A226N8A0), ASZ78_004141 (A0A226N8A7), ASZ78_008944 (A0A226N8P2), ASZ78_013452 (A0A226N8T9), ASZ78_002053 (A0A226N938), ASZ78_006830 (A0A226N9L5), ASZ78_003706 (A0A226N9T3), ASZ78_015958 (A0A226NA59), ASZ78_008782 (A0A226NAQ3), ASZ78_016263 (A0A226NAS9), ASZ78_008748 (A0A226NB01), ASZ78_006581 (A0A226NB55), ASZ78_008388 (A0A226NBW4), ASZ78_008345 (A0A226NC54), ASZ78_001563 (A0A226NCC3), ASZ78_000209 (A0A226NCK6), ASZ78_008602 (A0A226NEG3), ASZ78_006661 (A0A226NEN0), ASZ78_008604 (A0A226NEW9), ASZ78_001546 (A0A226NFI8), ASZ78_011597 (A0A226NG75), ASZ78_014224 (A0A226NGY4), ASZ78_016708 (A0A226NIL2), ASZ78_006017 (A0A226NIQ1), ASZ78_004664 (A0A226NIS2), ASZ78_016774 (A0A226NJC0), ASZ78_005729 (A0A226NJK4), ASZ78_016369 (A0A226NJP0), ASZ78_010336 (A0A226NJP2), ASZ78_001282 (A0A226NKM7), ASZ78_014702 (A0A226NL03), ASZ78_003422 (A0A226NMH6), ASZ78_014264 (A0A226NMR0), ASZ78_011296 (A0A226NMX6), ASZ78_004866 (A0A226NNG2), ASZ78_015748 (A0A226NPK7), ASZ78_009585 (A0A226NPU7)

Pathway: protein ubiquitination (protein modification) in Callipepla squamata.
